Nitrate reduction (denitrification) in Rhodanobacter fulvus Jip2

Class: Nitrogen metabolism. Proteins placed by automatic annotation (unreviewed entries).

Sub-pathway: dinitrogen from nitrate
Step 4 of 4: nitrous-oxide reductase (EC 1.7.2.4). Genes: nosZ (UU9_01404, I4VZB7)
  N2 + 2 Fe(III)-[cytochrome c] + H2O = nitrous oxide + 2 Fe(II)-[cytochrome c] + 2 H(+) [RHEA:43108]
